A KEGG organism pathway
Organism: Acinetobacter guillouiae (Prokaryotes > Bacteria > other Gammaproteobacteria > Acinetobacter)
Genes are placed on KEGG's reference pathway by orthology. The organism may not use every step.

Reaction sequence 1
(1) Catechol => cis,cis-Muconate. Catechol + Oxygen <=> cis,cis-Muconate (R00817, EC 1.13.11.1). Catalysed by catechol 1,2-dioxygenase: catA (AS4_15590), catA (AS4_16400), catA (AS4_23660).
(2) cis,cis-Muconate <=> (S)-5-Oxo-2,5-dihydrofuran-2-acetate (R06989, EC 5.5.1.1). Catalysed by muconate cycloisomerase: catB (AS4_15550).
(3) (S)-5-Oxo-2,5-dihydrofuran-2-acetate <=> 2-Oxo-2,3-dihydrofuran-5-acetate (R06990, EC 5.3.3.4). Catalysed by muconolactone D-isomerase: catC (AS4_15540).
(4) 2-Oxo-2,3-dihydrofuran-5-acetate => 3-Oxoadipate. 2-Oxo-2,3-dihydrofuran-5-acetate + H2O <=> 3-Oxoadipate (R02991, EC 3.1.1.24). Catalysed by 3-oxoadipate enol-lactonase: pcaD (AS4_11840), catD (AS4_15500).

Further reactions
Benzene => Phenol. Benzene + Oxygen + NADH + H+ <=> Phenol + NAD+ + H2O (R10042, EC 1.14.13.244). Catalysed by phenol/toluene 2-monooxygenase (NADH) P3/A3: dsoD (AS4_16430); phenol/toluene 2-monooxygenase (NADH) P1/A1: dsoB (AS4_16450); phenol/toluene 2-monooxygenase (NADH) P2/A2: dsoC (AS4_16440); phenol/toluene 2-monooxygenase (NADH) P4/A4: dsoE (AS4_16420); phenol/toluene 2-monooxygenase (NADH) P5/A5: dsoF (AS4_16410).
Phenol => Catechol. Phenol + Oxygen + NADH + H+ <=> Catechol + NAD+ + H2O (R10043, EC 1.14.13.244). Catalysed by phenol/toluene 2-monooxygenase (NADH) P3/A3: dsoD; phenol/toluene 2-monooxygenase (NADH) P1/A1: dsoB; phenol/toluene 2-monooxygenase (NADH) P2/A2: dsoC; phenol/toluene 2-monooxygenase (NADH) P4/A4: dsoE; phenol/toluene 2-monooxygenase (NADH) P5/A5: dsoF.
Cyclohexane-1-carboxylate => trans-4-Hydroxycyclohexanecarboxylate. Cyclohexane-1-carboxylate + 2 Reduced ferredoxin + Oxygen + 2 H+ <=> trans-4-Hydroxycyclohexanecarboxylate + 2 Oxidized ferredoxin + H2O (R13327, EC 1.14.15.40). Catalysed by 3-phenylpropionate/trans-cinnamate dioxygenase ferredoxin reductase component: AS4_21650, AS4_33840; ferredoxin, 2Fe-2S: fdx (AS4_20600).
3-Oxoadipate => 3-Oxoadipyl-CoA. Succinyl-CoA + 3-Oxoadipate <=> Succinate + 3-Oxoadipyl-CoA (R02990, EC 2.8.3.6). Catalysed by 3-oxoadipate CoA-transferase, alpha subunit: pcaI (AS4_11800), catI (AS4_15530), dcaI (AS4_15960); 3-oxoadipate CoA-transferase, beta subunit: pcaJ (AS4_11810), catJ (AS4_15520), dcaJ (AS4_15970).
3-Oxoadipyl-CoA => Succinyl-CoA + Acetyl-CoA. Succinyl-CoA + Acetyl-CoA <=> CoA + 3-Oxoadipyl-CoA (R00829, EC 2.3.1.16, 2.3.1.174). Catalysed by acetyl-CoA acyltransferase: fadA (AS4_02670); 3-oxoadipyl-CoA thiolase: pcaF (AS4_11820), catF (AS4_15510), catF (AS4_34670).
3,4-Dihydroxybenzoate => 3-Carboxy-cis,cis-muconate. 3,4-Dihydroxybenzoate + Oxygen <=> 3-Carboxy-cis,cis-muconate (R01631, EC 1.13.11.3). Catalysed by protocatechuate 3,4-dioxygenase, alpha subunit: pcaG (AS4_11880); protocatechuate 3,4-dioxygenase, beta subunit: pcaH (AS4_11870).
3-Carboxy-cis,cis-muconate => 2-Carboxy-2,5-dihydro-5-oxofuran-2-acetate. 2-Carboxy-2,5-dihydro-5-oxofuran-2-acetate <=> 3-Carboxy-cis,cis-muconate (R03307, EC 5.5.1.2). Catalysed by 3-carboxy-cis,cis-muconate cycloisomerase: pcaB (AS4_11830).
2-Carboxy-2,5-dihydro-5-oxofuran-2-acetate <=> 2-Oxo-2,3-dihydrofuran-5-acetate. 2-Carboxy-2,5-dihydro-5-oxofuran-2-acetate <=> 2-Oxo-2,3-dihydrofuran-5-acetate + CO2 (R03470, EC 4.1.1.44). Catalysed by 4-carboxymuconolactone decarboxylase: pcaC (AS4_11860), AS4_29890, AS4_30760, AS4_34380.
4-Hydroxybenzoate <=> 3,4-Dihydroxybenzoate. 4-Hydroxybenzoate + Oxygen + NADPH + H+ <=> 3,4-Dihydroxybenzoate + NADP+ + H2O (R01298, EC 1.14.13.2). Catalysed by p-hydroxybenzoate 3-monooxygenase: pobA (AS4_34550).
3-Hydroxypimeloyl-CoA => 3-Oxopimeloyl-CoA. 3-Hydroxypimeloyl-CoA + NAD+ <=> 3-Oxopimeloyl-CoA + NADH + H+ (R05305, EC 1.1.1.35). Catalysed by 3-hydroxyacyl-CoA dehydrogenase / enoyl-CoA hydratase / 3-hydroxybutyryl-CoA epimerase: fadJ (AS4_36740); 3-hydroxyacyl-CoA dehydrogenase / enoyl-CoA hydratase / 3-hydroxybutyryl-CoA epimerase / enoyl-CoA isomerase: fadB (AS4_02680).
3-Oxopimeloyl-CoA => Glutaryl-CoA. 3-Oxopimeloyl-CoA + CoA <=> Glutaryl-CoA + Acetyl-CoA (R05586, EC 2.3.1.16). Catalysed by acetyl-CoA acyltransferase: fadA.
Glutaryl-CoA => Crotonoyl-CoA. Glutaryl-CoA + Electron-transferring flavoprotein <=> Crotonoyl-CoA + Reduced electron-transferring flavoprotein + CO2 (R02488, EC 1.3.8.6). Catalysed by glutaryl-CoA dehydrogenase: gcdH (AS4_20150).
Crotonoyl-CoA => (S)-3-Hydroxybutanoyl-CoA. (S)-3-Hydroxybutanoyl-CoA <=> Crotonoyl-CoA + H2O (R03026, EC 4.2.1.17). Catalysed by enoyl-CoA hydratase: dcaE (AS4_15930), AS4_21910, paaF (AS4_34700); 3-hydroxyacyl-CoA dehydrogenase / enoyl-CoA hydratase / 3-hydroxybutyryl-CoA epimerase: fadJ; 3-hydroxyacyl-CoA dehydrogenase / enoyl-CoA hydratase / 3-hydroxybutyryl-CoA epimerase / enoyl-CoA isomerase: fadB.
(S)-3-Hydroxybutanoyl-CoA => Acetoacetyl-CoA. (S)-3-Hydroxybutanoyl-CoA + NADP+ <=> Acetoacetyl-CoA + NADPH + H+ (R01976, EC 1.1.1.157). Catalysed by 3-hydroxybutyryl-CoA dehydrogenase: AS4_15350, dcaH (AS4_15910), paaH (AS4_34680).
Acetoacetyl-CoA => Acetyl-CoA. 2 Acetyl-CoA <=> CoA + Acetoacetyl-CoA (R00238, EC 2.3.1.16, 2.3.1.9). Catalysed by acetyl-CoA C-acetyltransferase: AS4_07320, atoB (AS4_16100), AS4_25470, AS4_36750; acetyl-CoA acyltransferase: fadA.
Benzoate => (1R,6S)-1,6-Dihydroxycyclohexa-2,4-diene-1-carboxylate. Benzoate + NADH + H+ + Oxygen <=> (1R,6S)-1,6-Dihydroxycyclohexa-2,4-diene-1-carboxylate + NAD+ (R05621, EC 1.14.12.10). Catalysed by benzoate/toluate 1,2-dioxygenase subunit alpha: benA (AS4_23670); benzoate/toluate 1,2-dioxygenase subunit beta: benB (AS4_23680); benzoate/toluate 1,2-dioxygenase reductase component: benC (AS4_23690).
(1R,6S)-1,6-Dihydroxycyclohexa-2,4-diene-1-carboxylate => Catechol. (1R,6S)-1,6-Dihydroxycyclohexa-2,4-diene-1-carboxylate + NAD+ <=> Catechol + NADH + CO2 + H+ (R00813, EC 1.3.1.25). Catalysed by dihydroxycyclohexadiene carboxylate dehydrogenase: benD (AS4_23700).
Benzoate => (1R,6S)-1,6-Dihydroxycyclohexa-2,4-diene-1-carboxylate. Benzoate + NADPH + H+ + Oxygen <=> (1R,6S)-1,6-Dihydroxycyclohexa-2,4-diene-1-carboxylate + NADP+ (R05622, EC 1.14.12.10). Catalysed by benzoate/toluate 1,2-dioxygenase subunit alpha: benA; benzoate/toluate 1,2-dioxygenase subunit beta: benB; benzoate/toluate 1,2-dioxygenase reductase component: benC.
2,6-Dihydroxybenzoate => Resorcinol. 2,6-Dihydroxybenzoate <=> Resorcinol + CO2 (R11353, EC 4.1.1.103). Catalysed by gamma-resorcylate decarboxylase: AS4_34920.

Name of this pathway: Benzoate degradation - Acinetobacter guillouiae
KEGG pathway agu00362
Class: Metabolism > Xenobiotics biodegradation and metabolism

Modules complete in this genome
Benzoate degradation, benzoate => catechol / methylbenzoate => methylcatechol (M00551)
Catechol ortho-cleavage, catechol => 3-oxoadipate (M00568)
